Organism: Helianthus annuus
Source: MapMan bin assignment (PLAZA 5.0)

Genes assigned to this bin (2):
- HanXRQChr07g0202471
- HanXRQChr14g0460011

MapMan bin: Protein biosynthesis > translation initiation > Pre-Initiation Complex (PIC) module > eIF3 mRNA-to-PIC binding complex > component eIF3f
Identifier: 17.4.1.3.6
Parent bin: Protein biosynthesis > translation initiation > Pre-Initiation Complex (PIC) module > eIF3 mRNA-to-PIC binding complex
